# Terpenoid backbone biosynthesis - Klebsiella quasipneumoniae
KEGG pathway kqu00900
Organism: Klebsiella quasipneumoniae (Prokaryotes > Bacteria > Enterobacteria > Klebsiella)
Genes are placed on KEGG's reference pathway by orthology. The organism may not use every step.
Class: Metabolism > Metabolism of terpenoids and polyketides

## C5 isoprenoid biosynthesis, non-mevalonate pathway (module M00096, complete in this genome)
1. D-Glyceraldehyde 3-phosphate + Pyruvate <=> 1-Deoxy-D-xylulose 5-phosphate. Pyruvate + D-Glyceraldehyde 3-phosphate <=> 1-Deoxy-D-xylulose 5-phosphate + CO2 (R05636, EC 2.2.1.7). Catalysed by 1-deoxy-D-xylulose-5-phosphate synthase: AVR78_10230.
2. 1-Deoxy-D-xylulose 5-phosphate => 2-C-Methyl-D-erythritol 4-phosphate. 2-C-Methyl-D-erythritol 4-phosphate + NADP+ <=> 1-Deoxy-D-xylulose 5-phosphate + NADPH + H+ (R05688, EC 1.1.1.267). Catalysed by 1-deoxy-D-xylulose-5-phosphate reductoisomerase: AVR78_09180.
3. 2-C-Methyl-D-erythritol 4-phosphate => 4-(Cytidine 5'-diphospho)-2-C-methyl-D-erythritol. 2-C-Methyl-D-erythritol 4-phosphate + CTP <=> 4-(Cytidine 5'-diphospho)-2-C-methyl-D-erythritol + Diphosphate (R05633, EC 2.7.7.60). Catalysed by 2-C-methyl-D-erythritol 4-phosphate cytidylyltransferase: AVR78_25345.
4. 4-(Cytidine 5'-diphospho)-2-C-methyl-D-erythritol => 2-Phospho-4-(cytidine 5'-diphospho)-2-C-methyl-D-erythritol. 4-(Cytidine 5'-diphospho)-2-C-methyl-D-erythritol + ATP <=> 2-Phospho-4-(cytidine 5'-diphospho)-2-C-methyl-D-erythritol + ADP (R05634, EC 2.7.1.148). Catalysed by 4-diphosphocytidyl-2-C-methyl-D-erythritol kinase: AVR78_20325.
5. 2-Phospho-4-(cytidine 5'-diphospho)-2-C-methyl-D-erythritol => 2-C-Methyl-D-erythritol 2,4-cyclodiphosphate. 2-Phospho-4-(cytidine 5'-diphospho)-2-C-methyl-D-erythritol <=> 2-C-Methyl-D-erythritol 2,4-cyclodiphosphate + CMP (R05637, EC 4.6.1.12). Catalysed by 2-C-methyl-D-erythritol 2,4-cyclodiphosphate synthase: AVR78_25340.
6. 2-C-Methyl-D-erythritol 2,4-cyclodiphosphate => 1-Hydroxy-2-methyl-2-butenyl 4-diphosphate. 2-C-Methyl-D-erythritol 2,4-cyclodiphosphate + 2 Reduced ferredoxin <=> 1-Hydroxy-2-methyl-2-butenyl 4-diphosphate + H2O + 2 Oxidized ferredoxin (R08689, EC 1.17.7.1). Catalysed by (E)-4-hydroxy-3-methylbut-2-enyl-diphosphate synthase: AVR78_23820. Alternatively: 1-Hydroxy-2-methyl-2-butenyl 4-diphosphate + H2O + Oxidized flavodoxin <=> 2-C-Methyl-D-erythritol 2,4-cyclodiphosphate + Reduced flavodoxin (R10859, EC 1.17.7.3). Catalysed by (E)-4-hydroxy-3-methylbut-2-enyl-diphosphate synthase: AVR78_23820.
7. 1-Hydroxy-2-methyl-2-butenyl 4-diphosphate => Isopentenyl diphosphate. 1-Hydroxy-2-methyl-2-butenyl 4-diphosphate + 2 Reduced ferredoxin + 2 H+ <=> Isopentenyl diphosphate + 2 Oxidized ferredoxin + H2O (R05884, EC 1.17.7.4). Catalysed by 4-hydroxy-3-methylbut-2-en-1-yl diphosphate reductase: AVR78_08310.
8. Isopentenyl diphosphate <=> Dimethylallyl diphosphate (R01123, EC 5.3.3.2). Catalysed by isopentenyl-diphosphate Delta-isomerase: AVR78_00455.

## C10-C20 isoprenoid biosynthesis, bacteria (module M00364, complete in this genome)
1. Dimethylallyl diphosphate + Isopentenyl diphosphate => Geranyl diphosphate. Dimethylallyl diphosphate + Isopentenyl diphosphate <=> Diphosphate + Geranyl diphosphate (R01658, EC 2.5.1.1). Catalysed by farnesyl diphosphate synthase: AVR78_10235.
2. Geranyl diphosphate + Isopentenyl diphosphate => trans,trans-Farnesyl diphosphate. Geranyl diphosphate + Isopentenyl diphosphate <=> Diphosphate + trans,trans-Farnesyl diphosphate (R02003, EC 2.5.1.10). Catalysed by farnesyl diphosphate synthase: AVR78_10235.
3. trans,trans-Farnesyl diphosphate + Isopentenyl diphosphate => Geranylgeranyl diphosphate. Reaction R02061. No gene is listed for this step.

## Further reactions
* Acetyl-CoA <=> Acetoacetyl-CoA. 2 Acetyl-CoA <=> CoA + Acetoacetyl-CoA (R00238, EC 2.3.1.9). Catalysed by acetyl-CoA C-acetyltransferase: AVR78_19380, AVR78_16530, AVR78_00175.
* trans-Anhydromevalonate 5-phosphate => Isopentenyl phosphate. trans-Anhydromevalonate 5-phosphate <=> Isopentenyl phosphate + CO2 (R12895, EC 4.1.1.126). Catalysed by flavin prenyltransferase: AVR78_22810, AVR78_25290.
* 1-Hydroxy-2-methyl-2-butenyl 4-diphosphate => Dimethylallyl diphosphate. Dimethylallyl diphosphate + 2 Oxidized ferredoxin + H2O <=> 1-Hydroxy-2-methyl-2-butenyl 4-diphosphate + 2 Reduced ferredoxin + 2 H+ (R08210, EC 1.17.7.4). Catalysed by 4-hydroxy-3-methylbut-2-en-1-yl diphosphate reductase: AVR78_08310.
* trans,trans-Farnesyl diphosphate => di-trans,poly-cis-Undecaprenyl diphosphate. trans,trans-Farnesyl diphosphate + 8 Isopentenyl diphosphate <=> di-trans,poly-cis-Undecaprenyl diphosphate + 8 Diphosphate (R06447, EC 2.5.1.31). Catalysed by undecaprenyl diphosphate synthase: AVR78_09185.
* trans,trans-Farnesyl diphosphate => all-trans-Octaprenyl diphosphate. trans,trans-Farnesyl diphosphate + 5 Isopentenyl diphosphate <=> all-trans-Octaprenyl diphosphate + 5 Diphosphate (R09248, EC 2.5.1.90). Catalysed by octaprenyl-diphosphate synthase: AVR78_01840.

## Modules complete in this genome
* C10-C20 isoprenoid biosynthesis, bacteria (M00364)
* C5 isoprenoid biosynthesis, non-mevalonate pathway (M00096)
